PRDM16: predicted functional interactions
Reactome functional interaction network. Organism: Homo sapiens.

PRDM16 has a predicted functional interaction (classifier score) with CTBP1 (0.93), CTBP2 (0.93), ELK3 (0.94), GATAD2B (0.93), HES2 (0.89), HES3 (0.89), HINFP (0.89), KLF12 (0.93), MTA2 (0.92), NRIP1 (0.92), RCOR2 (0.91), RUNX1T1 (0.91), SAFB2 (0.89), SKI (0.88), SMAD2 (0.91), SPDEF (0.91), TLE2 (0.89), TRPS1 (0.89), ZBTB7A (0.89), ZFHX3 (0.89), ZNF148 (0.91), ZNF292 (0.89), ZNF350 (0.90), ZNF516 (0.97).